Penicillin and cephalosporin biosynthesis - Kwoniella bestiolae
KEGG pathway kbi00311
Organism: Kwoniella bestiolae (Eukaryotes > Fungi > Basidiomycetes > Tremellomycetes)
The steps and any description are KEGG's general ones. This genome's genes are matched to them by orthology.
Class: Metabolism > Biosynthesis of other secondary metabolites

[Reactions]
* Cephalosporin C => (7R)-7-(5-Carboxy-5-oxopentanoyl)aminocephalosporinate. Cephalosporin C + H2O + Oxygen <=> (7R)-7-(5-Carboxy-5-oxopentanoyl)aminocephalosporinate + Ammonia + Hydrogen peroxide (R07400, EC 1.4.3.3). Catalysed by D-amino-acid oxidase: I302_101471 (30204553), I302_105595 (30209113), I302_107244 (30211420), I302_108638 (30212174).
